A KEGG organism pathway
Organism: Rhodamnia argentea (silver malletwood) (Eukaryotes > Plants > Eudicots > Myrtle family)
The steps and any description are KEGG's general ones. This genome's genes are matched to them by orthology.

## Reactions
L-Cysteate => Taurine. L-Cysteate <=> Taurine + CO2 (R01682, EC 4.1.1.15). Catalysed by glutamate decarboxylase: 115726282, 115733935, 115748718.
Taurine => 5-L-Glutamyl-taurine. (5-L-Glutamyl)-peptide + Taurine <=> Peptide + 5-L-Glutamyl-taurine (R01687, EC 2.3.2.2). Catalysed by gamma-glutamyltranspeptidase / glutathione hydrolase / leukotriene-C4 hydrolase: 115740639.
3-Sulfino-L-alanine => Hypotaurine. 3-Sulfino-L-alanine <=> Hypotaurine + CO2 (R02466, EC 4.1.1.15). Catalysed by glutamate decarboxylase: 115726282, 115733935, 115748718.
Hypotaurine => Taurine. Hypotaurine + NADPH + H+ + Oxygen <=> Taurine + NADP+ + H2O (R12959, EC 1.8.1.-). Catalysed by dimethylaniline monooxygenase (N-oxide forming) / hypotaurine monooxygenase: 115726954, 115726956, 115726961, 115738706, 115740924, 115741026, 115741094, 115746757, 115752612, 125312509.

Name of this pathway: Taurine and hypotaurine metabolism - Rhodamnia argentea (silver malletwood)
KEGG pathway rarg00430
Class: Metabolism > Metabolism of other amino acids
